Organism: Oryza glaberrima. PlantSEED functional roles with their genes and reactions; genes were assigned by protein similarity to curated Arabidopsis enzymes.

Glutamate-glyoxylate aminotransferase (EC 2.6.1.4)
  genes: ORGLA07G0004600
  2-Oxoglutarate + Glycine <=> L-Glutamate + Glyoxalate
L-alanine:glyoxylate aminotransferase (EC 2.6.1.44)
  genes: LOC127768525 (ORGLA03G0051400), LOC127765532 (ORGLA03G0159300), LOC127773271 (ORGLA05G0174800), ORGLA07G0004600, LOC127782749 (ORGLA08G0172400)
  2-Oxoglutarate + Glycine <=> L-Glutamate + Glyoxalate
  L-Alanine + Glyoxalate <=> Pyruvate + Glycine
Alanine transaminase (EC 2.6.1.2)
  genes: ORGLA03G0059100, ORGLA07G0004600, LOC127780448 (ORGLA07G0171800), LOC127752683 (ORGLA10G0072100)
  2-Oxoglutarate + L-Alanine <=> Pyruvate + L-Glutamate
Phosphoserine aminotransferase (EC 2.6.1.52)
  genes: LOC127766209 (ORGLA03G0041200)
  2-Oxoglutarate + phosphoserine <=> L-Glutamate + 3-Phosphonooxypyruvate
D-3-phosphoglycerate dehydrogenase (EC 1.1.1.95)
  genes: LOC127777578 (ORGLA06G0194800), LOC127782232 (ORGLA08G0144500)
  NAD + 3-Phosphoglycerate <=> NADH + H+ + 3-Phosphonooxypyruvate
Phosphoserine phosphatase (EC 3.1.3.3)
  genes: LOC127753842 (ORGLA11G0166500)
  H2O + phosphoserine => Phosphate + L-Serine
Serine--glyoxylate aminotransferase (EC 2.6.1.45)
  genes: LOC127782749 (ORGLA08G0172400)
  Glyoxalate + L-Serine <=> Glycine + Hydroxypyruvate
Low-specificity L-threonine aldolase (EC 4.1.2.48)
  genes: LOC127772330 (ORGLA04G0158400)
  L-Threonine <=> Glycine + Acetaldehyde
  L-Allothreonine <=> Glycine + Acetaldehyde
Serine hydroxymethyltransferase (EC 2.1.2.1)
  genes: LOC127753454 (ORGLA01G0329100), ORGLA03G0304600, LOC127754688 (ORGLA11G0108600), LOC127757558 (ORGLA12G0090500)
  H2O + Glycine + 5-10-Methylenetetrahydrofolate <=> L-Serine + Tetrahydrofolate
Serine racemase (EC 5.1.1.18)
  genes: LOC127771657 (ORGLA04G0182800)
  L-Serine <=> D-Serine
D-serine dehydratase (EC 4.3.1.18)
  genes: LOC127771657 (ORGLA04G0182800)
  D-Serine => NH3 + Pyruvate
Cysteine desulfurase (EC 2.8.1.7), IscS subfamily
  genes: ORGLA09G0045400
  2 S-Adenosyl-L-methionine + L-Cysteine + Dethiobiotin => L-Alanine + 2 L-Methionine + BIOT + 2 5'-Deoxyadenosine
Cysteine desulfurase (EC 2.8.1.7), SufS subfamily
  genes: LOC127757682 (ORGLA12G0084100)
  L-Cysteine + L-Cysteine-Desulfurases <=> L-Alanine + H+ + Persulfurated-L-cysteine-desulfurases

PlantSEED subsystem: Alanine, serine, glycine metabolism.
Class: Amino acids
MetaCyc pathways covered: L-alanine biosynthesis II; glycine biosynthesis III; D-serine metabolism; L-alanine biosynthesis III; L-serine biosynthesis I